Pathway: Pyrimidine metabolism - Paenibacillus taichungensis
KEGG pathway ptac00240
Organism: Paenibacillus taichungensis (Prokaryotes > Bacteria > Bacilli > Paenibacillus)
Derived from the reference map by orthology, which does not show that the pathway is active here.
Only part of this genome's gene assignments is listed here.
Class: Metabolism > Nucleotide metabolism

Pyrimidine deoxyribonucleotide biosynthesis, UDP => dTTP (module M00938, complete in this genome)
1) UDP => dUDP. Reaction R02018.
2) dUDP <=> dUTP. ATP + dUDP <=> ADP + dUTP (R02331, EC 2.7.4.6). Catalysed by nucleoside-diphosphate kinase: ndk (ACJYJG_20425).
3) dUTP => dUMP. dUTP + H2O <=> dUMP + Diphosphate (R02100, EC 3.6.1.23). Catalysed by dUTP diphosphatase: dut (ACJYJG_11885).
4) dUMP => dTMP. Reaction R02101 or R06613.
5) dTMP => dTDP. ATP + dTMP <=> ADP + dTDP (R02094, EC 2.7.4.9). Catalysed by dTMP kinase: tmk (ACJYJG_00095).
6) dTDP <=> dTTP. ATP + dTDP <=> ADP + dTTP (R02093, EC 2.7.4.6). Catalysed by nucleoside-diphosphate kinase: ndk.

Pyrimidine ribonucleotide biosynthesis, UMP => UDP/UTP,CDP/CTP (module M00052, partly present)
1) UMP <=> UDP. ATP + UMP <=> ADP + UDP (R00158, EC 2.7.4.22). Catalysed by uridylate kinase: pyrH (ACJYJG_11780).
2) UDP <=> UTP. ATP + UDP <=> ADP + UTP (R00156, EC 2.7.4.6). Catalysed by nucleoside-diphosphate kinase: ndk.
3) UTP => CTP. Reaction R00571 or R00573.
4) CTP <=> CDP. ATP + CDP <=> ADP + CTP (R00570, EC 2.7.4.6). Catalysed by nucleoside-diphosphate kinase: ndk.

Further reactions
  Uracil <=> 5,6-Dihydrouracil. 5,6-Dihydrouracil + NAD+ <=> Uracil + NADH + H+ (R00977, EC 1.3.1.1). Catalysed by dihydropyrimidine dehydrogenase (NAD+) subunit PreA: preA (ACJYJG_28675).
  Thymine <=> (R)-5,6-Dihydrothymine. (R)-5,6-Dihydrothymine + NAD+ <=> Thymine + NADH + H+ (R11026, EC 1.3.1.1). Catalysed by dihydropyrimidine dehydrogenase (NAD+) subunit PreA: preA.
  L-Glutamine => Carbamoyl phosphate. 2 ATP + L-Glutamine + HCO3- + H2O <=> 2 ADP + Orthophosphate + L-Glutamate + Carbamoyl phosphate (R00575, EC 6.3.5.5). Catalysed by carbamoyl-phosphate synthase large subunit: carB (ACJYJG_22040); carbamoyl-phosphate synthase small subunit: carA (ACJYJG_22045).
  Orotate + 5-Phospho-alpha-D-ribose 1-diphosphate <=> Orotidine 5'-phosphate. Orotidine 5'-phosphate + Diphosphate <=> Orotate + 5-Phospho-alpha-D-ribose 1-diphosphate (R01870, EC 2.4.2.10). Catalysed by orotate phosphoribosyltransferase: pyrE (ACJYJG_22030).
  Orotidine 5'-phosphate => UMP. Orotidine 5'-phosphate <=> UMP + CO2 (R00965, EC 4.1.1.23). Catalysed by orotidine-5'-phosphate decarboxylase: pyrF (ACJYJG_22035).
  Uracil => UMP. UMP + Diphosphate <=> Uracil + 5-Phospho-alpha-D-ribose 1-diphosphate (R00966, EC 2.4.2.9). Catalysed by uracil phosphoribosyltransferase: upp (ACJYJG_28500); pyrimidine operon attenuation protein / uracil phosphoribosyltransferase: pyrR (ACJYJG_22060).
  Uridine => UMP. ATP + Uridine <=> ADP + UMP (R00964, EC 2.7.1.48). Catalysed by uridine kinase: udk (ACJYJG_01650).
  Uridine => UMP. UTP + Uridine <=> UDP + UMP (R00967). Catalysed by uridine kinase: udk.
  Uridine => UMP. GTP + Uridine <=> GDP + UMP (R00968, EC 2.7.1.48). Catalysed by uridine kinase: udk.
  Uridine => UMP. ITP + Uridine <=> IDP + UMP (R00970). Catalysed by uridine kinase: udk.
  Uridine => UMP. dGTP + Uridine <=> dGDP + UMP (R01880). Catalysed by uridine kinase: udk.
  Uridine => UMP. dTTP + Uridine <=> dTDP + UMP (R02097). Catalysed by uridine kinase: udk.
  Uridine => UMP. dCTP + Uridine <=> dCDP + UMP (R02327). Catalysed by uridine kinase: udk.
  Uridine => UMP. dUTP + Uridine <=> dUDP + UMP (R02332). Catalysed by uridine kinase: udk.
  dUMP => dUDP. ATP + dUMP <=> ADP + dUDP (R02098, EC 2.7.4.9). Catalysed by dTMP kinase: tmk.
  Cytidine => CMP. ATP + Cytidine <=> ADP + CMP (R00513, EC 2.7.1.48). Catalysed by uridine kinase: udk.
  Cytidine => CMP. UTP + Cytidine <=> UDP + CMP (R00516). Catalysed by uridine kinase: udk.
  CMP <=> CDP. ATP + CMP <=> ADP + CDP (R00512, EC 2.7.4.25). Catalysed by CMP/dCMP kinase: cmk (ACJYJG_20550).
  dCDP <=> dCTP. ATP + dCDP <=> ADP + dCTP (R02326, EC 2.7.4.6). Catalysed by nucleoside-diphosphate kinase: ndk.
  Deoxycytidine => dCMP. ATP + Deoxycytidine <=> ADP + dCMP (R01666, EC 2.7.1.74). Catalysed by deoxyadenosine/deoxycytidine kinase: ACJYJG_04845.
  dCMP <=> dCDP. ATP + dCMP <=> ADP + dCDP (R01665, EC 2.7.4.25). Catalysed by CMP/dCMP kinase: cmk.
  2'-Deoxy-5-hydroxymethylcytidine-5'-diphosphate => 2'-Deoxy-5-hydroxymethylcytidine-5'-triphosphate. 2'-Deoxy-5-hydroxymethylcytidine-5'-diphosphate + ATP <=> 2'-Deoxy-5-hydroxymethylcytidine-5'-triphosphate + ADP (R00139, EC 2.7.4.6). Catalysed by nucleoside-diphosphate kinase: ndk.
  Cytidine => CMP. GTP + Cytidine <=> GDP + CMP (R00517, EC 2.7.1.48). Catalysed by uridine kinase: udk.
  Cytidine => CMP. dATP + Cytidine <=> dADP + CMP (R01548). Catalysed by uridine kinase: udk.
  Cytidine => CMP. dGTP + Cytidine <=> dGDP + CMP (R02091). Catalysed by uridine kinase: udk.
  Cytidine => CMP. dCTP + Cytidine <=> dCDP + CMP (R02371). Catalysed by uridine kinase: udk.
  Cytidine => CMP. dUTP + Cytidine <=> dUDP + CMP (R02372). Catalysed by uridine kinase: udk.
  2',3'-Cyclic UMP => 3'-UMP. 2',3'-Cyclic UMP + H2O <=> 3'-UMP (R03538, EC 3.1.4.16). Catalysed by 2',3'-cyclic-nucleotide 2'-phosphodiesterase / 3'-nucleotidase: ACJYJG_02720.
  3'-UMP => Uridine. 3'-UMP + H2O <=> Uridine + Orthophosphate (R01877, EC 3.1.3.6). Catalysed by 2',3'-cyclic-nucleotide 2'-phosphodiesterase / 3'-nucleotidase: ACJYJG_02720.
  2',3'-Cyclic CMP => 3'-CMP. 2',3'-Cyclic CMP + H2O <=> 3'-CMP (R03929, EC 3.1.4.16). Catalysed by 2',3'-cyclic-nucleotide 2'-phosphodiesterase / 3'-nucleotidase: ACJYJG_02720.
  3'-CMP => Cytidine. 3'-CMP + H2O <=> Cytidine + Orthophosphate (R02370, EC 3.1.3.6). Catalysed by 2',3'-cyclic-nucleotide 2'-phosphodiesterase / 3'-nucleotidase: ACJYJG_02720.

Modules complete in this genome
  Pyrimidine deoxyribonucleotide biosynthesis, UDP => dTTP (M00938)
